Organism: Spirodela polyrhiza
Source: MapMan bin assignment (PLAZA 5.0)

Genes assigned to this bin (1):
- Spipo26G0016700

MapMan bin: Cellular respiration > tricarboxylic acid cycle > succinate dehydrogenase complex > assembly > assembly factor (SDHAF4)
Identifier: 2.3.6.2.2
Parent bin: Cellular respiration > tricarboxylic acid cycle > succinate dehydrogenase complex > assembly
